Organism: Bos taurus

Receptors in cell-cell communication lists:
1. ABCA1: listed by ConnectomeDB2025; inferred from the human pair; PMID 14754908, 24814386
2. LDLR (Low-density lipoprotein receptor): listed by ConnectomeDB2025; inferred from the human pair; PMID 12036962
3. LRP1: listed by ConnectomeDB2025; inferred from the human pair; PMID 22622580, 2779654, 31677479
4. LRP2: listed by ConnectomeDB2025; inferred from the human pair; PMID 11421580
5. LRP4: listed by ConnectomeDB2025; inferred from the human pair; PMID 17889837
6. LRP5: listed by ConnectomeDB2025; inferred from the human pair; PMID 9832610
7. LRP8: listed by ConnectomeDB2025; inferred from the human pair; PMID 12167620, 12950167
8. LSR: listed by ConnectomeDB2025; inferred from the human pair; PMID 29178324, 7509190
9. SCARB1 (Scavenger receptor class B member 1): listed by ConnectomeDB2025; inferred from the human pair; PMID 12138091
10. SORL1: listed by ConnectomeDB2025; inferred from the human pair; PMID 11294867
11. TREM2: listed by ConnectomeDB2025; inferred from the human pair; PMID 26374899, 27477018
12. VLDLR: listed by ConnectomeDB2025; inferred from the human pair; PMID 12167620

Ligand: APOE
Protein name: Apolipoprotein E